A KEGG organism pathway
Organism: Rhipicephalus sanguineus (brown dog tick) (Eukaryotes > Animals > other Arthropods > Chelicerates)
Derived from the reference map by orthology, which does not show that the pathway is active here.

Reaction sequence 1 (genes listed for only part of it)
1) D-Glucose 1-phosphate => UDP-glucose. UTP + D-Glucose 1-phosphate <=> Diphosphate + UDP-glucose (R00289, EC 2.7.7.9). Catalysed by UTP--glucose-1-phosphate uridylyltransferase: UGP (119374501).
2) UDP-glucose => Amylose. UDP-glucose + Amylose <=> UDP + Amylose (R00292, EC 2.4.1.11). Catalysed by glycogen synthase: GlyS (119383526); glycogenin: Gyg (119388192).
3) From the substrate of step 1: D-Glucose 1-phosphate => ADP-glucose. Reaction R00948. No gene is listed for this step.
4) ADP-glucose => Amylose. Reaction R02421. No gene is listed for this step.
5) Amylose <=> Starch (R02110, EC 2.4.1.18). Catalysed by 1,4-alpha-glucan branching enzyme: AGBE (119404557).

Reaction sequence 2
1) Starch => D-Glucose 1-phosphate. Starch + Orthophosphate <=> Amylose + D-Glucose 1-phosphate (R02111, EC 2.4.1.1). Catalysed by glycogen phosphorylase: 119374083, 119374552; glycogen debranching enzyme: 119404628.
2) D-Glucose 1-phosphate <=> D-Glucose 6-phosphate (R08639, EC 5.4.2.2). Catalysed by phosphoglucomutase: Pgm1 (119405622).

Further reactions
  D-Glucose => D-Glucose 6-phosphate. ATP + D-Glucose <=> ADP + D-Glucose 6-phosphate (R00299, EC 2.7.1.1). Catalysed by hexokinase: Hex-A (119379156), 119386323, 119396143.
  D-Glucose 6-phosphate => D-Glucose. D-Glucose 6-phosphate + H2O <=> D-Glucose + Orthophosphate (R00303, EC 3.1.3.9). Catalysed by glucose-6-phosphatase: 119374043, 119393677.
  D-Glucose 6-phosphate <=> D-Fructose 6-phosphate (R00771, EC 5.3.1.9). Catalysed by glucose-6-phosphate isomerase: Pgi (119378365).
  Cellobiose => D-Glucose. Cellobiose + H2O <=> 2 D-Glucose (R00306, EC 3.2.1.21). Catalysed by beta-glucosidase: 119382343.
  Cellodextrin => Cellobiose + D-Glucose. Cellodextrin + (n-2) H2O <=> (n-2) D-Glucose + Cellobiose (R02887, EC 3.2.1.21). Catalysed by beta-glucosidase: 119382343.
  Starch <=> Dextrin + Maltose (R02112, EC 3.2.1.1). Catalysed by alpha-amylase: 119389735, 119389741, 119390867.
  Maltose => D-Glucose. Maltose + H2O <=> 2 D-Glucose (R00028, EC 3.2.1.20). Catalysed by alpha-glucosidase: 119387861, 119405426; lysosomal alpha-glucosidase: 119381061, 119382543, 119382544, 119390585, 119399038, 119399203.
  Maltodextrin => Maltose. Maltodextrin + H2O <=> Maltose (R11262, EC 3.2.1.1). Catalysed by alpha-amylase: 119389735, 119389741, 119390867.
  UDP-glucose => D-Glucose 1-phosphate. UDP-glucose + H2O <=> UMP + D-Glucose 1-phosphate (R00287, EC 3.6.1.9). Catalysed by ectonucleotide pyrophosphatase/phosphodiesterase family member 1/3: 119406902.
  Sucrose => D-Glucose + D-Fructose. Sucrose + H2O <=> D-Fructose + D-Glucose (R00801, EC 3.2.1.20). Catalysed by alpha-glucosidase: 119387861, 119405426; lysosomal alpha-glucosidase: 119381061, 119382543, 119382544, 119390585, 119399038, 119399203.
  D-Fructose => D-Fructose 6-phosphate. ATP + D-Fructose <=> ADP + D-Fructose 6-phosphate (R00760, EC 2.7.1.1). Catalysed by hexokinase: Hex-A, 119386323, 119396143.
  beta-D-Glucoside => D-Glucose. beta-D-Glucoside + H2O <=> D-Glucose + ROH (R03527, EC 3.2.1.21). Catalysed by beta-glucosidase: 119382343.

This pathway is Starch and sucrose metabolism - Rhipicephalus sanguineus (brown dog tick).
KEGG pathway rsan00500
Class: Metabolism > Carbohydrate metabolism

Modules complete in this genome
  Glycogen degradation, glycogen => glucose-6P (M00855)
  Glycogen biosynthesis, glucose-1P => glycogen/starch (M00854)
